# PGA4
Organism: Arabidopsis thaliana

Receptors in cell-cell communication lists:
- AT4G14815: listed by PlantPhoneDB; from STRING
- GH9A1: listed by PlantPhoneDB; from STRING